Protein lipoylation via endogenous pathway in Legionella israelensis

Class: Protein modification. Proteins placed by automatic annotation (unreviewed entries).

Sub-pathway: protein N(6)-(lipoyl)lysine from octanoyl-[acyl-carrier-protein]
Step 1 of 2: lipoyl(octanoyl) transferase (EC 2.3.1.181). Genes: lssX (Lisr_1327, A0A0W0VUE5)
  octanoyl-[ACP] + L-lysyl-[protein] = N(6)-octanoyl-L-lysyl-[protein] + holo-[ACP] + H(+) [RHEA:17665]
Step 2 of 2: lipoyl synthase (EC 2.8.1.8). Genes: lipA (Lisr_0190, A0A0W0WNX3)
  [[Fe-S] cluster scaffold protein carrying a second [4Fe-4S](2+) cluster] + N(6)-octanoyl-L-lysyl-[protein] + 2 oxidized [2Fe-2S]-[ferredoxin] + 2 S-adenosyl-L-methionine + 4 H(+) = [[Fe-S] cluster scaffold protein] + N(6)-[(R)-dihydrolipoyl]-L-lysyl-[protein] + 4 Fe(3+) + 2 hydrogen sulfide + 2 5'-deoxyadenosine + 2 L-methionine + 2 reduced [2Fe-2S]-[ferredoxin] [RHEA:16585]
